CTP biosynthesis via salvage pathway in Chytriomyces confervae

Class: Pyrimidine metabolism. Proteins placed by automatic annotation (unreviewed entries).

Sub-pathway: CTP from cytidine
Step 1 of 3: uridine/cytidine kinase (EC 2.7.1.48). Genes: CcCBS67573_g06354 (A0A507F6F9)
  uridine + ATP = UMP + ADP + H(+) [RHEA:16825]
  cytidine + ATP = CMP + ADP + H(+) [RHEA:24674]
